A KEGG organism pathway
Organism: Tenacibaculum tangerinum (Prokaryotes > Bacteria > Bacteroidota > Tenacibaculum)
Derived from the reference map by orthology, which does not show that the pathway is active here.
Only part of this genome's gene assignments is listed here.

## Genes
  ligA (P8625_01120): NAD-dependent DNA ligase LigA [K01972; EC 6.5.1.2]
  polA (P8625_10640): DNA polymerase I [K02335; EC 2.7.7.7]
  P8625_02090: 3'-5' exonuclease [K03657; EC 5.6.2.4]
  uvrA (P8625_06795): excinuclease ABC subunit A [K03701]
  uvrB (P8625_00160): excinuclease ABC subunit B [K03702]

This pathway is Nucleotide excision repair - Tenacibaculum tangerinum.
KEGG pathway ttg03420
Class: Genetic Information Processing > Replication and repair
